Lysine degradation in Phaeobacter gallaeciensis (strain ATCC 700781 / DSM 17395 / CIP 105210 / NBRC 16654 / BS107)
Subsystem of Path2Models BMID000000142775, a genome-scale metabolic model of Phaeobacter gallaeciensis (strain ATCC 700781 / DSM 17395 / CIP 105210 / NBRC 16654 / BS107). It holds 10 reactions and 17 genes.
The model assigns no subsystems; reactions are grouped by the KEGG pathway of their KEGG reaction, so a group may be only a fragment of its pathway. Arrows are two-way because the pipeline did not curate directions.

- H2O + crotonoyl-CoA(4-) <=> (S)-3-hydroxybutanoyl-CoA(4-) in the intracellular. (S)-3-Hydroxybutanoyl-CoA hydro-lyase (EC 4.2.1.-, 4.2.1.116, 4.2.1.17, 4.2.1.55), encoded by PGA1_c12020 or PGA1_c36500. KEGG R03026.
- H(+) + NADH(2-) + acetoacetyl-CoA(4-) <=> (S)-3-hydroxybutanoyl-CoA(4-) + NAD(+) in the intracellular. (S)-3-Hydroxybutanoyl-CoA:NAD+ oxidoreductase (EC 1.1.1.157, 1.1.1.211, 1.1.1.35), encoded by PGA1_c04110 or PGA1_c12020 or PGA1_c22740 or PGA1_c01220. KEGG R01975.
- H2O + L-saccharopine + NAD(+) <=> H(+) + NADH(2-) + allysine zwitterion + L-glutamate in the intracellular. N6-(L-1,3-Dicarboxypropyl)-L-lysine:NAD+ oxidoreductase (EC 1.5.1.9), encoded by PGA1_c32700. KEGG R02313.
- H2O + L-saccharopine + NADP(+) <=> H(+) + allysine zwitterion + NADPH + L-glutamate in the intracellular. N6-(L-1,3-Dicarboxypropyl)-L-lysine:NADP+ oxidoreductase (EC 1.5.1.10, 1.5.1.9), encoded by PGA1_c32700. KEGG R02315.
- CoA + acetoacetyl-CoA(4-) <=> 2 acetyl-CoA(4-) in the intracellular. Acetyl-CoA:acetyl-CoA C-acetyltransferase (EC 2.3.1.16, 2.3.1.9), encoded by PGA1_c03400 or PGA1_c04120 or PGA1_c12030 or PGA1_c22730 or PGA1_c33180 or PGA1_c34350. KEGG R00238.
- a 2-oxocarboxylate + D-lysinium(1+) <=> a D-amino acid + 6-amino-2-oxohexanoic acid zwitterion in the intracellular. D-Lysine:2-oxocarboxylate aminotransferase (EC 2.6.1.21), encoded by PGA1_c30460. KEGG R02851.
- 2 H(+) + 2-oxoadipate(2-) + Enzyme N6-(lipoyl)lysine <=> CO(2) + [Dihydrolipoyllysine-residue succinyltransferase] S-glutaryldihydrolipoyllysine in the intracellular. 2-Oxoadipate:lipoamde 2-oxidoreductase(decarboxylating and acceptor-succinylating) (EC 1.2.4.2), encoded by PGA1_c03600. KEGG R01940.
- dihydrolipoylprotein + glutaryl-CoA(5-) <=> CoA + [Dihydrolipoyllysine-residue succinyltransferase] S-glutaryldihydrolipoyllysine in the intracellular. Glutaryl-CoA:dihydrolipoamide S-succinyltransferase (EC 2.3.1.61), encoded by PGA1_c03590. KEGG R02571.
- CO(2) + succinate(2-) + carnitine <=> 2-oxoglutarate + dioxygen + 4-(trimethylammonio)butanoate in the intracellular. 4-Trimethylammoniobutanoate,2-oxoglutarate:oxygen oxidoreductase (3-hydroxylating) (EC 1.14.11.1), encoded by PGA1_c27220. KEGG R02397.
- CO(2) + crotonoyl-CoA(4-) + a reduced electron-transfer flavoprotein <=> Electron-transferring flavoprotein + glutaryl-CoA(5-) in the intracellular. Glutaryl-CoA:(acceptor) 2,3-oxidoreductase (decarboxylating) (EC 1.3.8.6, 1.3.99.7), encoded by PGA1_c15710. KEGG R02488.

Genes: PGA1_c04110, PGA1_c12020, PGA1_c22740, PGA1_c01220, PGA1_c36500, PGA1_c03400, PGA1_c04120, PGA1_c12030, PGA1_c22730, PGA1_c33180, PGA1_c34350, PGA1_c32700, PGA1_c30460, PGA1_c27220, PGA1_c03600, PGA1_c15710, PGA1_c03590